Dimethylallyl diphosphate biosynthesis in Nocardiopsis sinuspersici

Class: Isoprenoid biosynthesis. Proteins placed by automatic annotation (unreviewed entries).

Sub-pathway: dimethylallyl diphosphate from (2E)-4-hydroxy-3-methylbutenyl diphosphate
Step 1 of 1: 4-hydroxy-3-methylbut-2-enyl diphosphate reductase (EC 1.17.7.4). Genes: ispH (NOSIN_00550, A0A1V3BWL7)
  isopentenyl diphosphate + 2 oxidized [2Fe-2S]-[ferredoxin] + H2O = (2E)-4-hydroxy-3-methylbut-2-enyl diphosphate + 2 reduced [2Fe-2S]-[ferredoxin] + 2 H(+) [RHEA:24488]
  dimethylallyl diphosphate + 2 oxidized [2Fe-2S]-[ferredoxin] + H2O = (2E)-4-hydroxy-3-methylbut-2-enyl diphosphate + 2 reduced [2Fe-2S]-[ferredoxin] + 2 H(+) [RHEA:24825]

Sub-pathway: dimethylallyl diphosphate from isopentenyl diphosphate
Step 1 of 1: isopentenyl-diphosphate Delta-isomerase (EC 5.3.3.2). Genes: idi (NOSIN_10940, A0A1V3C0P7), idi (NOSIN_24025, A0A1V3C7L0)
  isopentenyl diphosphate = dimethylallyl diphosphate [RHEA:23284]
